Glycine biosynthesis in Cellulomonas hominis

Class: Amino-acid biosynthesis. Proteins placed by automatic annotation (unreviewed entries).

Sub-pathway: glycine from L-serine
Step 1 of 1: glycine hydroxymethyltransferase (EC 2.1.2.1). Genes: glyA (CHO01_18080, A0A511FBW3)
  (6R)-5,10-methylene-5,6,7,8-tetrahydrofolate + glycine + H2O = (6S)-5,6,7,8-tetrahydrofolate + L-serine [RHEA:15481]
